Organism: Dioscorea rotundata
Source: DrotundataCyc enzyme list, placed on PMN pathways by enzyme name (computationally predicted pathway/genome database)

Steps:
1. (2S)-pinocembrin + a reduced [NADPH-hemoprotein reductase] + dioxygen => 2,5,7-trihydroxyflavanone + an oxidized [NADPH-hemoprotein reductase] + H2O (EC 1.14.14.162)
   no enzyme is linked to this step in the database
2. 2,5,7-trihydroxyflavanone + H+ <=> 1-phenyl-3-(2,4,6-trihydroxyphenyl)propane-1,3-dione (spontaneous)
3. UDP-α-D-glucose + 1-phenyl-3-(2,4,6-trihydroxyphenyl)propane-1,3-dione => 1-phenyl-3-(3-C-glucosyl-2,4,6-trihydroxyphenyl)propane-1,3-dione + UDP + H+ (EC 2.4.1.360)
   enzyme: 1-phenyl-3-(2,4,6-trihydroxyphenyl)propane-1,3-dione 3-C-glucosyltransferase, encoded by DRNTG_16427, DRNTG_16428, DRNTG_16429
4. 1-phenyl-3-(3-C-glucosyl-2,4,6-trihydroxyphenyl)propane-1,3-dione => 8-C-glucosyl chrysin + H2O (EC 4.2.1.M14)
   no enzyme is linked to this step in the database
5. 1-phenyl-3-(3-C-glucosyl-2,4,6-trihydroxyphenyl)propane-1,3-dione => H+ + 6-C-glucosyl chrysin + H2O (EC 4.2.1.M14)
   no enzyme is linked to this step in the database
   follows step 3

Genes (3): DRNTG_16427, DRNTG_16428, DRNTG_16429

This is the pathway pinocembrin C-glucosylation

Identifier: PWY-7189
Synonyms: C-glucosylchrysin biosynthesis
Pathway class: Flavone Biosynthesis
Linked pathways: (2S)-pinocembrin -> pinobanksin biosynthesis
Expected taxonomic range: Viridiplantae
Expected taxonomic range: Viridiplantae
References: PMID 17404902, 1824129, 16651765, 12026171, 11172671, 20647377, 19411659, 16494903

Summary (from the reference record of this pathway):
C-glycosides are widespread in the plant kingdom and have been shown to occur in at least 20 families of angiosperms. Moreover, they have also been found in insects and microbes [PMID 17404902] and are attributed to a broad range of biological activities. They act as antioxidants [PMID 1824129], show antimicrobial activity [PMID 16651765], facilitate mycorrhizal symbioses [PMID 12026171], screen and protect from UV and are valuable agents in preventing lipoprotein oxidation and cancer development [PMID 11172671] in humans. C-glycosideflavonoids represent the largest group of C-glycosides in plants and are especially dominant in cereals such as maize, wheat and rice [PMID 17404902]. The special attachment of the aglycone directly to the C1 of the pyranose ring of a sugar confers high structural stability to the C-glycosides which even withstand acidic treatment. The pathway has been shown to proceed via 2-hydroxyflavanone precursors. This first committed reaction of the pathway is catalyzed by a flavanone 2-hydroxylase which hydoxylates the corresponding flavanones [PMID 20647377]. The C-glycosyltransferase only acts on the open form of the 2-hydroxyflavanones, i.e. dibenzoylmethane tautomers which are subsequently glycosylated in either the 6C or 8C position of the A ring [PMID 19411659]. In vitro experiments showed that upon acidic treatment the 2-hydroxyflavanone glucosides were dehydrated to the corresponding flavones forming a mixture of 6C and 8C-glycosylflavones. However, in planta experiments demonstrated the existence of a C-glycosylflavanone dehydratase which preferentially catalyzed the formation of 6C-glycosylflavones [PMID 19411659]. C-glycosylflavones extracted from rice revealed a pattern of β-D-glucose attached to 6C and β-D-arabinopyranose attached to 8C of the A-ring whereas in wheat the pattern was β-D-glucose in 6C and β-D-xylopyranose in the 8C position [PMID 16494903]. To date the characterized C-glycosyltransferases only act on UDP-α-D-glucose in vitro [PMID 19411659] and the question whether or not one or more C-glycosyltransferases are involved in the pathway remains to be shown. Besides 8C-hexosyl chrysin and 6C-hexosyl chrysin various other C-glycosylflavones in cereals are produced from either (2S)-naringenin (see C-glycosylflavone biosynthesis I) or eriodictyol (see C-glycosylflavone biosynthesis II).
